Dimethylallyl diphosphate biosynthesis in Labrus bergylta

Class: Isoprenoid biosynthesis. Proteins placed by automatic annotation (unreviewed entries).

Sub-pathway: dimethylallyl diphosphate from isopentenyl diphosphate
Step 1 of 1: isopentenyl-diphosphate Delta-isomerase (EC 5.3.3.2). Genes: ENSLBEG00000028108.1 (A0A3Q3GTJ1)
  isopentenyl diphosphate = dimethylallyl diphosphate [RHEA:23284]
